Pathway: Polycomb repressive complex - Neodiprion pinetum (white pine sawfly)
KEGG pathway npt03083
Organism: Neodiprion pinetum (white pine sawfly) (Eukaryotes > Animals > Insects > Hymenoptera)
The steps and any description are KEGG's general ones. This genome's genes are matched to them by orthology.
Class: Genetic Information Processing > Chromosome

[Genes]
* E(z) (124211689): histone-lysine N-methyltransferase E(z) isoform X1 [K11430; EC 2.1.1.356]
* 124217501: polycomb protein eed-B [K11462]
* Su(z)12 (124222891): polycomb protein suz12-B isoform X1 [K11463]
* Caf1-55 (124212037): chromatin assembly factor 1 p55 subunit [K10752]
* calypso (124220481): ubiquitin carboxyl-terminal hydrolase calypso [K08588; EC 3.4.19.12]
* sxc (124212125): UDP-N-acetylglucosamine--peptide N-acetylglucosaminyltransferase 110 kDa subunit isoform X1 [K09667; EC 2.4.1.255]
* Hcf (124220675): host cell factor 1 isoform X1 [K14966]
* 124218093: transcriptional repressor protein YY1 isoform X1 [K09201]
* FoxK (124211611): forkhead box protein K1 [K09404]
* Sce (124211057): E3 ubiquitin-protein ligase RING1 isoform X1 [K10695; EC 2.3.2.27]
* 124218204: E3 ubiquitin-protein ligase RING1-like [K10695; EC 2.3.2.27]
* Scm (124217760): polycomb protein Scm [K11461]
* 124214493: polycomb protein Sfmbt [K26269]
* aurB (124216174): aurora kinase [K11479; EC 2.7.11.1]
